AMP biosynthesis via salvage pathway in Lactobacillus kalixensis DSM 16043

Class: Purine metabolism. Proteins placed by automatic annotation (unreviewed entries).

Sub-pathway: AMP from ADP
Step 1 of 1: adenylate kinase (EC 2.7.4.3). Genes: adk (FC46_GL000997, A0A0R1UCZ0)
  AMP + ATP = 2 ADP [RHEA:12973]

Sub-pathway: AMP from adenine
Step 1 of 1: adenine phosphoribosyltransferase (EC 2.4.2.7). Genes: apt (FC46_GL001757, A0A0R1UBJ6)
  AMP + diphosphate = 5-phospho-alpha-D-ribose 1-diphosphate + adenine [RHEA:16609]
